Various types of N-glycan biosynthesis in Yarrowia lipolytica CLIB122
Subsystem of eciYali_batch (ecModels, model), a genome-scale metabolic model of Yarrowia lipolytica CLIB122. It holds 6 reactions and 5 genes.

reaction | equation | compartment | EC | gene rule | PMID
alpha 1,2-mannosyltransferase (arm) | beta-D-mannosyldiacetylchitobiosyldiphosphodolichol + GDP-alpha-D-mannose -> pmet_y000192 | Golgi | - | YALI0A06589g or YALI0B01672g or YALI0E01892g or YALI0F25817g | -
alpha 1,2-mannosyltransferase (No1) | pmet_y000192 [Golgi] + 5.848e-07 prot_Q6CHQ0 [cytoplasm] -> alpha-D-mannosyl-beta-D-mannosyldiacetylchitobiosyldiphosphodolichol [Golgi] + GDP [Golgi] + H+ [Golgi] | several | - | YALI0A06589g | -
alpha 1,2-mannosyltransferase (No2) | pmet_y000192 [Golgi] + 5.848e-07 prot_Q6CG17 [cytoplasm] -> alpha-D-mannosyl-beta-D-mannosyldiacetylchitobiosyldiphosphodolichol [Golgi] + GDP [Golgi] + H+ [Golgi] | several | - | YALI0B01672g | -
alpha 1,2-mannosyltransferase (No3) | pmet_y000192 [Golgi] + 5.848e-07 prot_Q6C7C7 [cytoplasm] -> alpha-D-mannosyl-beta-D-mannosyldiacetylchitobiosyldiphosphodolichol [Golgi] + GDP [Golgi] + H+ [Golgi] | several | - | YALI0E01892g | -
alpha 1,2-mannosyltransferase (No4) | pmet_y000192 [Golgi] + 5.848e-07 prot_Q6C0C8 [cytoplasm] -> alpha-D-mannosyl-beta-D-mannosyldiacetylchitobiosyldiphosphodolichol [Golgi] + GDP [Golgi] + H+ [Golgi] | several | - | YALI0F25817g | -
beta-1,4 mannosyltransferase (No1) | GDP-alpha-D-mannose + N,N'-diacetylchitobiosyldiphosphodolichol + 5.848e-07 prot_Q6C3K2 -> beta-D-mannosyldiacetylchitobiosyldiphosphodolichol + GDP | cytoplasm | - | YALI0E34133g | -

Genes: YALI0A06589g, YALI0B01672g, YALI0E01892g, YALI0F25817g, YALI0E34133g